One subsystem of AGORA2 Pediococcus pentosaceus IE 3, a genome-scale metabolic model of Pediococcus pentosaceus IE 3, version 2.01: 7 reactions and 2 genes.
Reactions are grouped by the subsystem they have in other AGORA2 strains.

1. Cobinamide adenyltransferase, EC 2.5.1.17
   ATP + Cobinamide + H+ <-> Adenosyl cobinamide + triphosphate(5-)  (cytoplasm)
   MetaNetX MNXR81868

2. Adenosyl cobinamide kinase, EC 2.7.1.156
   Adenosyl cobinamide + ATP -> Adenosyl cobinamide phosphate + ADP + H+  (cytoplasm)
   Genes: PCPN_RS07670
   MetaNetX MNXR81559

3. Adenosyl cobinamide phosphate guanyltransferase, EC 2.7.1.156
   Adenosyl cobinamide phosphate + GTP + H+ -> Adenosine-GDP-cobinamide + Diphosphate  (cytoplasm)
   MetaNetX MNXR356

4. Adenosylcobalamin 5-phosphate synthase, EC 3.1.3.73
   Adenosine-GDP-cobinamide + N1-(alpha-D-ribosyl)-5,6-dimethylbenzimidazole -> Adenosylcobalamin + GMP + H+  (cytoplasm)
   MetaNetX MNXR81563

5. Adenosyl cobinamide kinase (GTP), EC 2.7.1.156
   Adenosyl cobinamide + GTP -> Adenosyl cobinamide phosphate + GDP + H+  (cytoplasm)
   Genes: PCPN_RS07670
   MetaNetX MNXR85460

6. Oxygen Independent coproporphyrinogen-III oxidase, EC 1.3.99.22
   2 S-Adenosyl-L-methionine + Coproporphyrinogen III -> 2 CO2 + 2 5-Deoxyadenosine + 2 L-methionine + Protoporphyrinogen IX  (cytoplasm)
   MetaNetX MNXR1273

7. alpha-ribazole 5-phosphate phosphatase, EC 3.1.3.-
   N1-(5-Phospho-alpha-D-ribosyl)-5,6-dimethylbenzimidazole + H2O -> phosphate + N1-(alpha-D-ribosyl)-5,6-dimethylbenzimidazole  (cytoplasm)
   Genes: PCPN_RS00885
   MetaNetX MNXR4671

Genes: PCPN_RS07670, PCPN_RS00885

Subsystem: Vitamin B12 metabolism